# DNA damage response > mismatch repair (MMR) > MSH2-x mismatch repair heterodimer components > component MSH3

Organism: Physcomitrium patens
Source: MapMan bin assignment (MapMan store resource 542)

Genes assigned to this bin (2):
- pp3c2_16220v3.1
- pp3c2_16228v3.1

Identifier: 14.7.1.2
Parent bin: DNA damage response > mismatch repair (MMR) > MSH2-x mismatch repair heterodimer components
